Fatty Acid Degradation in Bacillus bataviensis LMG 21833
Subsystem of EMBL GEMs Bacillus bataviensis LMG 21833, a genome-scale metabolic model of Bacillus bataviensis LMG 21833. It holds 3 reactions and 9 genes.
The model file names no subsystems; reactions are grouped by the subsystem or pathway that their identifiers have in BiGG, VMH, KEGG or MetaCyc, so a group may be only a fragment of its pathway.

1. Acyl-CoA dehydrogenase (butanoyl-CoA), EC 1.3.99.2
   Crotonoyl-CoA + H+ + NADH → Butanoyl-CoA + NAD+  (cytosol)
   Genes: WP_007085911.1 or WP_007086579.1 or WP_007087454.1 or WP_007087455.1 or WP_007087587.1 or WP_007088108.1

2. Acyl-CoA dehydrogenase (hexanoyl-CoA), EC 1.3.1.44
   H+ + Trans-Hex-2-enoyl-CoA + NADH → Hexanoyl-CoA (n-C6:0CoA) + NAD+  (cytosol)
   Genes: WP_007086579.1 or WP_007087454.1 or WP_007087455.1

3. Fatty acid  CoA ligase  tetradecanoate
   ATP + CoA + Tetradecanoate (n-C14:0) → AMP + Diphosphate + Tetradecanoyl-CoA (n-C14:0CoA)  (cytosol)
   Genes: WP_007084284.1 or WP_007086733.1 or WP_007087348.1

Genes: WP_007085911.1, WP_007086579.1, WP_007087454.1, WP_007087455.1, WP_007087587.1, WP_007088108.1, WP_007084284.1, WP_007086733.1, WP_007087348.1